Organism: Cardamine hirsuta
Source: MapMan bin assignment (PLAZA 5.0)

Oligohomomethionine N-hydroxylase (1):
CARHR016870

Aldoxime oxidase (2):
CARHR219630, CARHR219550

Glutathione S-transferase (2):
CARHR071870 CARHR071860

S-glycosyl transferase (1):
CARHR125460

MapMan bin: Clade-specific metabolism > Brassicaceae > glucosinolate biosynthesis > aliphatic core structure
Identifier: 30.1.1.5
Parent bin: Clade-specific metabolism > Brassicaceae > glucosinolate biosynthesis
Child terms with annotated genes: Clade-specific metabolism > Brassicaceae > glucosinolate biosynthesis > aliphatic core structure > oligohomomethionine N-hydroxylase (1); Clade-specific metabolism > Brassicaceae > glucosinolate biosynthesis > aliphatic core structure > aldoxime oxidase (2); Clade-specific metabolism > Brassicaceae > glucosinolate biosynthesis > aliphatic core structure > glutathione S-transferase (2); Clade-specific metabolism > Brassicaceae > glucosinolate biosynthesis > aliphatic core structure > S-glycosyl transferase (1)
